A KEGG organism pathway
Organism: Mesorhizobium ciceri biovar biserrulae (Prokaryotes > Bacteria > Alphaproteobacteria > Mesorhizobium)
Genes are placed on KEGG's reference pathway by orthology. The organism may not use every step.

Reactions
- Anthranilate => Anthraniloyl-CoA. ATP + Anthranilate + CoA <=> AMP + Diphosphate + Anthraniloyl-CoA (R00982, EC 6.2.1.32). Catalysed by 2-aminobenzoate-CoA ligase: Mesci_3963.
- Anthraniloyl-CoA => 2-Amino-5-oxocyclohex-1-enecarbonyl-CoA. Anthraniloyl-CoA + Oxygen + 2 NADH + 2 H+ <=> 2-Amino-5-oxocyclohex-1-enecarbonyl-CoA + H2O + 2 NAD+ (R03998, EC 1.14.13.40). Catalysed by anthraniloyl-CoA monooxygenase: Mesci_0105.
- Anthraniloyl-CoA => 2-Amino-5-oxocyclohex-1-enecarbonyl-CoA. Anthraniloyl-CoA + Oxygen + 2 NADPH + 2 H+ <=> 2-Amino-5-oxocyclohex-1-enecarbonyl-CoA + H2O + 2 NADP+ (R03999, EC 1.14.13.40). Catalysed by anthraniloyl-CoA monooxygenase: Mesci_0105.
- Benzoyl phosphate => Benzoate. Benzoyl phosphate + H2O <=> Benzoate + Orthophosphate (R01421, EC 3.6.1.7). Catalysed by acylphosphatase: Mesci_4843.
- Crotonoyl-CoA => (S)-3-Hydroxybutanoyl-CoA. (S)-3-Hydroxybutanoyl-CoA <=> Crotonoyl-CoA + H2O (R03026, EC 4.2.1.17). Catalysed by enoyl-CoA hydratase: Mesci_6037.
- Benzonitrile => Benzamide. Benzonitrile + H2O <=> Benzamide (R05596, EC 4.2.1.84). Catalysed by nitrile hydratase subunit alpha: Mesci_3246; nitrile hydratase subunit beta: Mesci_3247.
- Benzamide => Benzoate. Benzamide + H2O <=> Benzoate + Ammonia (R05590, EC 3.5.1.4). Catalysed by amidase: Mesci_0900, Mesci_1752, Mesci_1912, Mesci_2684, Mesci_5735.
- Links 4-Nitrobenzoate and 4-Hydroxylaminobenzoate. 4-Nitrobenzoate + 2 NADPH + 2 H+ <=> 4-Hydroxylaminobenzoate + 2 NADP+ + H2O (R13557, EC 1.7.1.-). Catalysed by 4-nitrobenzoate reductase: Mesci_3334.

Name of this pathway: Aminobenzoate degradation - Mesorhizobium ciceri biovar biserrulae
KEGG pathway mci00627
Class: Metabolism > Xenobiotics biodegradation and metabolism
